# Aco013345 targets

Organism: Ananas comosus
Source: PlantRegMap
Method: promoter scan with the factor's binding motif, no further support

Genes with the motif in their promoter (383):
Aco000017, Aco000185, Aco000192, Aco000238, Aco000276, Aco000733, Aco000759, Aco000775, Aco000838, Aco000850, Aco000972, Aco001515, Aco001649, Aco001859, Aco002023, Aco002058, Aco002329, Aco002413, Aco002455, Aco002525, Aco002558, Aco002581, Aco002624, Aco002650, Aco002717,
Aco002759, Aco002967, Aco003175, Aco003508, Aco003621, Aco003925, Aco004086, Aco004134, Aco004178, Aco004253, Aco004303, Aco004315, Aco004448, Aco004476, Aco004490, Aco004660, Aco004722, Aco004817, Aco004931, Aco004994, Aco005130, Aco005234, Aco005434, Aco005539, Aco005636,
Aco005705, Aco005814, Aco005850, Aco005979, Aco006086, Aco006161, Aco006253, Aco006278, Aco006309, Aco006349, Aco006377, Aco006434, Aco006683, Aco006965, Aco007034, Aco007089, Aco007162, Aco007330, Aco007353, Aco007391, Aco007446, Aco007638, Aco007644, Aco007645, Aco007655,
Aco007893, Aco007918, Aco007997, Aco008030, Aco008185, Aco008189, Aco008199, Aco008207, Aco008254, Aco008436, Aco008437, Aco008447, Aco008457, Aco008488, Aco008572, Aco008577, Aco008597, Aco008702, Aco008744, Aco008765, Aco008788, Aco009029, Aco009037, Aco009038, Aco009039,
Aco009186, Aco009193, Aco009490, Aco009523, Aco009594, Aco009597, Aco009681, Aco009767, Aco009848, Aco009880, Aco009900, Aco009934, Aco010032, Aco010063, Aco010087, Aco010088, Aco010144, Aco010179, Aco010245, Aco010279, Aco010625, Aco010922, Aco011067, Aco011111, Aco011173,
Aco011209, Aco011222, Aco011329, Aco011364, Aco011449, Aco011491, Aco011625, Aco011755, Aco011818, Aco011823, Aco011928, Aco011961, Aco012075, Aco012113, Aco012186, Aco012235, Aco012435, Aco012446, Aco012755, Aco012925, Aco012936, Aco012941, Aco012980, Aco013017, Aco013086,
Aco013362, Aco013391, Aco013499, Aco013530, Aco013562, Aco013916, Aco013963, Aco013970, Aco014047, Aco014085, Aco014208, Aco014237, Aco014275, Aco014313, Aco014362, Aco014398, Aco014414, Aco014510, Aco014612, Aco014748, Aco014760, Aco014809, Aco014810, Aco014965, Aco015029,
Aco015175, Aco015236, Aco015260, Aco015274, Aco015305, Aco015307, Aco015311, Aco015333, Aco015351, Aco015499, Aco015544, Aco015620, Aco015885, Aco016271, Aco016300, Aco016358, Aco016380, Aco016414, Aco016557, Aco016558, Aco016590, Aco016659, Aco016685, Aco016880, Aco016933,
Aco016950, Aco017051, Aco017156, Aco017163, Aco017396, Aco017430, Aco017583, Aco017637, Aco017647, Aco017667, Aco017693, Aco017793, Aco017933, Aco017966, Aco018028, Aco018040, Aco018103, Aco018225, Aco018266, Aco018317, Aco018354, Aco018523, Aco018593, Aco018665, Aco018696,
Aco018830, Aco018865, Aco018885, Aco019050, Aco019172, Aco019175, Aco019280, Aco019340, Aco019341, Aco019759, Aco019778, Aco019875, Aco019932, Aco019936, Aco020616, Aco020635, Aco020641, Aco020655, Aco020908, Aco021065, Aco021120, Aco021145, Aco021209, Aco021249, Aco021278,
Aco021296, Aco021323, Aco021601, Aco021654, Aco021659, Aco021663, Aco021853, Aco021952, Aco022006, Aco022152, Aco022207, Aco022262, Aco022456, Aco022464, Aco022543, Aco022662, Aco022723, Aco022875, Aco023342, Aco023426, Aco023434, Aco023689, Aco023864, Aco024114, Aco024122,
Aco024194, Aco024243, Aco024414, Aco024485, Aco024633, Aco024638, Aco024640, Aco024675, Aco024720, Aco024914, Aco024943, Aco024967, Aco025040, Aco025102, Aco025133, Aco025134, Aco025155, Aco025161, Aco025177, Aco025261, Aco025286, Aco025347, Aco025414, Aco025438, Aco025518,
Aco025571, Aco025574, Aco025584, Aco025647, Aco025678, Aco025738, Aco025834, Aco025877, Aco025926, Aco025983, Aco026034, Aco026049, Aco026085, Aco026181, Aco026402, Aco026415, Aco026433, Aco026522, Aco026523, Aco026657, Aco026693, Aco026781, Aco026798, Aco026859, Aco026865,
Aco026887, Aco026934, Aco027043, Aco027055, Aco027114, Aco027163, Aco027184, Aco027301, Aco027348, Aco027461, Aco027482, Aco027552, Aco027692, Aco027699, Aco027844, Aco027845, Aco027965, Aco027980, Aco028038, Aco028219, Aco028368, Aco028484, Aco028549, Aco028626, Aco029128,
Aco029242, Aco029403, Aco029481, Aco029507, Aco029573, Aco029593, Aco029613, Aco029635, Aco030020, Aco030151, Aco030165, Aco030192, Aco030255, Aco030272, Aco030326, Aco030345, Aco030372, Aco030465, Aco030716, Aco030733, Aco030755, Aco030793, Aco030798, Aco030885, Aco030980,
Aco031147, Aco031208, Aco031218, Aco031506, Aco031532, Aco031550, Aco031552, Aco031621
